A KEGG organism pathway
Organism: Yimella sp. cx-51 (Prokaryotes > Bacteria > Actinomycetota > Yimella)
Projected from a reference pathway through KEGG orthologs, so not all of it need apply to this organism.

## Reaction sequence 1
(1) Acetyl-CoA <=> Acetyl phosphate. Acetyl-CoA + Orthophosphate <=> CoA + Acetyl phosphate (R00230, EC 2.3.1.8). Catalysed by phosphate acetyltransferase: pta (J5M86_01020).
(2) Acetyl phosphate <=> Acetate. ATP + Acetate <=> ADP + Acetyl phosphate (R00315, EC 2.7.2.1). Catalysed by acetate kinase: J5M86_01015.

## Further reactions
2-Oxoglutarate + Taurine => L-Glutamate + Sulfoacetaldehyde. Taurine + 2-Oxoglutarate <=> Sulfoacetaldehyde + L-Glutamate (R01684, EC 2.6.1.55). Catalysed by taurine---2-oxoglutarate transaminase: J5M86_09805.
L-Glutamate => 2-Oxoglutarate. L-Glutamate + NAD+ + H2O <=> 2-Oxoglutarate + Ammonia + NADH + H+ (R00243, EC 1.4.1.2). Catalysed by glutamate dehydrogenase: J5M86_04630.
Taurine => 5-L-Glutamyl-taurine. (5-L-Glutamyl)-peptide + Taurine <=> Peptide + 5-L-Glutamyl-taurine (R01687, EC 2.3.2.2). Catalysed by gamma-glutamyltranspeptidase / glutathione hydrolase: J5M86_10415.

Name of this pathway: Taurine and hypotaurine metabolism - Yimella sp. cx-51
KEGG pathway yim00430
Class: Metabolism > Metabolism of other amino acids

## Modules complete in this genome
Phosphate acetyltransferase-acetate kinase pathway, acetyl-CoA => acetate (M00579)
